A KEGG organism pathway
Organism: Wenzhouxiangella marina (Prokaryotes > Bacteria > other Gammaproteobacteria > Wenzhouxiangella)
Projected from a reference pathway through KEGG orthologs, so not all of it need apply to this organism.

Reaction sequence 1:
Step 1: Acetyl-CoA + Oxaloacetate <=> Citrate. Citrate + CoA <=> Acetyl-CoA + H2O + Oxaloacetate (R00351, EC 2.3.3.1). Catalysed by citrate synthase: WM2015_263.
Step 2: Citrate <=> cis-Aconitate. Citrate <=> cis-Aconitate + H2O (R01325, EC 4.2.1.3). Catalysed by aconitate hydratase: WM2015_1408; aconitate hydratase 2 / 2-methylisocitrate dehydratase: WM2015_1137.
Step 3: cis-Aconitate <=> Isocitrate. Isocitrate <=> cis-Aconitate + H2O (R01900, EC 4.2.1.3). Catalysed by aconitate hydratase: WM2015_1408; aconitate hydratase 2 / 2-methylisocitrate dehydratase: WM2015_1137.
Step 4: Isocitrate => Glyoxylate. Isocitrate <=> Succinate + Glyoxylate (R00479, EC 4.1.3.1). Catalysed by isocitrate/methylisocitrate lyase: WM2015_1417.
Step 5: Acetyl-CoA + Glyoxylate <=> (S)-Malate. (S)-Malate + CoA <=> Acetyl-CoA + H2O + Glyoxylate (R00472, EC 2.3.3.9). Catalysed by malate synthase: WM2015_1416.
Step 6: (S)-Malate <=> Oxaloacetate. (S)-Malate + NAD+ <=> Oxaloacetate + NADH + H+ (R00342, EC 1.1.1.37). Catalysed by malate dehydrogenase: WM2015_1977.

Further reactions:
- Acetyl-CoA => Acetoacetyl-CoA. 2 Acetyl-CoA <=> CoA + Acetoacetyl-CoA (R00238, EC 2.3.1.9). Catalysed by acetyl-CoA C-acetyltransferase: WM2015_2204, WM2015_1563.
- 2-Phosphoglycolate => Glycolate. 2-Phosphoglycolate + H2O <=> Glycolate + Orthophosphate (R01334, EC 3.1.3.18). Catalysed by phosphoglycolate phosphatase: WM2015_2684.
- Glycine => L-Serine. 5,10-Methylenetetrahydrofolate + Glycine + H2O <=> Tetrahydrofolate + L-Serine (R00945, EC 2.1.2.1). Catalysed by glycine hydroxymethyltransferase: WM2015_2240.
- Hydroxypyruvate => D-Glycerate. D-Glycerate + NAD+ <=> Hydroxypyruvate + NADH + H+ (R01388, EC 1.1.1.81). Catalysed by glyoxylate/hydroxypyruvate reductase: WM2015_1961.
- Hydroxypyruvate => D-Glycerate. D-Glycerate + NADP+ <=> Hydroxypyruvate + NADPH + H+ (R01392, EC 1.1.1.79, 1.1.1.81). Catalysed by glyoxylate/hydroxypyruvate reductase: WM2015_1961.
- Glycine => Ammonia. Glycine + Tetrahydrofolate + NAD+ <=> 5,10-Methylenetetrahydrofolate + Ammonia + CO2 + NADH + H+ (R01221, EC 1.4.1.27). Catalysed by glycine cleavage system P protein (glycine dehydrogenase): WM2015_1520; dihydrolipoyl dehydrogenase: WM2015_1529, WM2015_2613, WM2015_48; glycine cleavage system T protein (aminomethyltransferase): WM2015_417; glycine cleavage system H protein: WM2015_350.
- Glycolate <=> Glyoxylate. Glycolate + NADP+ <=> Glyoxylate + NADPH + H+ (R00465, EC 1.1.1.79). Catalysed by glyoxylate/hydroxypyruvate reductase: WM2015_1961.
- L-Glutamate => L-Glutamine. ATP + L-Glutamate + Ammonia <=> ADP + Orthophosphate + L-Glutamine (R00253, EC 6.3.1.2). Catalysed by glutamine synthetase: WM2015_2769.
- Acetate => Acetyl-CoA. ATP + Acetate + CoA <=> AMP + Diphosphate + Acetyl-CoA (R00235, EC 6.2.1.1). Catalysed by acetyl-CoA synthetase: WM2015_2510.
- N-Formylderivatives => Formate. N-Formyl-L-glutamate + H2O <=> Formate + L-Glutamate (R00525, EC 3.5.1.68). Catalysed by N-formylglutamate deformylase: WM2015_2481.

Compounds on the reference map, across all species:
Oxygen; CO2; Ammonia; Pyruvate; Acetyl-CoA; L-Glutamate; 2-Oxoglutarate; Hydrogen peroxide; Acetate; Oxaloacetate; Glycine; Succinate; Glyoxylate; Formate; L-Glutamine; L-Serine; Succinyl-CoA; Propanoyl-CoA; Glycerone phosphate; Butanoyl-CoA; (S)-Malate; Citrate; Glycolate; Hydroxypyruvate; 3-Phospho-D-glycerate; Oxalate; D-Glycerate; Glycolaldehyde; Isocitrate; Oxalyl-CoA; Acetoacetyl-CoA; cis-Aconitate; meso-Tartaric acid; 2-Phospho-D-glycerate; (S)-Methylmalonyl-CoA; Formyl-CoA; Crotonoyl-CoA; Pentanoyl-CoA; (R,R)-Tartaric acid; Dihydroxyfumarate; 2-Phosphoglycolate; 4-Hydroxy-2-oxoglutarate; 2-Hydroxy-3-oxopropanoate; D-Ribulose 1,5-bisphosphate; (R)-Methylmalonyl-CoA; Ethylene glycol; Mesaconate; 3-Ethylmalate; 3-Oxalomalate; 3-Propylmalate; Formyl phosphate; 2-Hydroxy-3-oxoadipate; 2-Hydroxy-3-oxosuccinate; trans-2,3-Epoxysuccinate; (R)-3-Hydroxybutanoyl-CoA; L-threo-3-Methylaspartate; L-Malyl-CoA; L-erythro-3-Methylmalyl-CoA; 2-Methylfumaryl-CoA; N-Formylderivatives; (2S)-Ethylmalonyl-CoA; (2S)-Methylsuccinyl-CoA; (2R)-Ethylmalonyl-CoA; D-Ribulose 1-phosphate

This pathway is Glyoxylate and dicarboxylate metabolism - Wenzhouxiangella marina.
KEGG pathway wma00630
Class: Metabolism > Carbohydrate metabolism

Modules complete in this genome:
- Glyoxylate cycle (M00012)
- Glycine cleavage system (M00621)

Related pathways:
- Glycolysis / Gluconeogenesis; Citrate cycle (TCA cycle); Pentose phosphate pathway; Ascorbate and aldarate metabolism; Fatty acid degradation; Purine metabolism; Alanine, aspartate and glutamate metabolism; Glycine, serine and threonine metabolism; Pyruvate metabolism; Carbon fixation by Calvin cycle; Vitamin B6 metabolism; Nitrogen metabolism
